Metabolic network rhea_MESFL of Mesoplasma florum (strain ATCC 33453 / NBRC 100688 / NCTC 11704 / L1) (Acholeplasma florum): one group of reactions.

- CTP synthase (glutamine hydrolyzing): L-glutamine + H2O <=> NH4(+) + L-glutamate [generic compartment 1]. Genes: MFL_RS03440
- asparaginyl-tRNA synthase (glutamine-hydrolyzing): L-aspartyl-tRNA(Asn) + ATP + L-glutamine + H2O <=> ADP + L-glutamate + L-Asparaginyl-tRNA(Asn) + phosphate [generic compartment 1]. Genes: gatB
- glutaminyl-tRNA synthase (glutamine-hydrolyzing): L-glutamyl-tRNA(Gln) + ATP + L-glutamine + H2O <=> ADP + L-glutamate + L-Glutaminyl-tRNA(Gln) + phosphate [generic compartment 1]. Genes: gatB
- tRNA(Ile)-lysidine synthetase: cytidine(34) in tRNA(Ile2) + L-lysine + ATP <=> lysidine(34) in tRNA(Ile2) + diphosphate + AMP [generic compartment 1]. Genes: tilS
- GMP synthase (glutamine-hydrolyzing): GMP + diphosphate + AMP + 2 H(+) + L-glutamate <=> XMP + ATP + L-glutamine + H2O [generic compartment 1]. Genes: guaA
- NAD(+) synthase: deamido-NAD(+) + ATP + NH4(+) <=> diphosphate + NAD(+) + AMP + H(+) [generic compartment 1]. Genes: nadE
- CTP synthase (glutamine hydrolyzing): UTP + ATP + NH4(+) <=> CTP + ADP + 2 H(+) + phosphate [generic compartment 1]. Genes: MFL_RS03440
- CTP synthase (glutamine hydrolyzing): UTP + ATP + L-glutamine + H2O <=> CTP + ADP + 2 H(+) + L-glutamate + phosphate [generic compartment 1]. Genes: MFL_RS03440
- adenylosuccinate synthase: IMP + GTP + L-aspartate + 2 H(+) <=> GDP + N6-(1,2-Dicarboxyethyl)-AMP + phosphate [generic compartment 1]. Genes: MFL_RS00370

Group: Ligases: forming carbon-nitrogen bonds (EC 6.3)
